A KEGG organism pathway
Organism: Agromyces intestinalis (Prokaryotes > Bacteria > Actinomycetota > Agromyces)
Derived from the reference map by orthology, which does not show that the pathway is active here.
Only part of this genome's gene assignments is listed here.

Genes
- metH (FLP10_11645): 5-methyltetrahydrofolate--homocysteine methyltransferase [K00548; EC 2.1.1.13]
- FLP10_13170: serine hydroxymethyltransferase [K00600; EC 2.1.2.1]

This pathway is Folate transport and metabolism - Agromyces intestinalis.
KEGG pathway ail04981
Class: Organismal Systems > Digestive system
